Protein homeostasis > ubiquitin-proteasome system > ubiquitin-fold protein deconjugation > ubiquitin deconjugation > OTU deubiquitinase activities > deubiquitinase (OTU1)
Cenchrus purpureus, MapMan bin assignment (PLAZA 5.0)

Identifier: 19.2.3.1.2.1
Parent bin: Protein homeostasis > ubiquitin-proteasome system > ubiquitin-fold protein deconjugation > ubiquitin deconjugation > OTU deubiquitinase activities

Genes assigned to this bin (3):
- GWHGAORA037131
- GWHGAORA012157
- GWHGAORA012149
